A KEGG organism pathway
Organism: Thalassospira tepidiphila (Prokaryotes > Bacteria > Alphaproteobacteria > Thalassospira)
The steps and any description are KEGG's general ones. This genome's genes are matched to them by orthology.
Only part of this genome's gene assignments is listed here.

Reaction sequence 1
1) Nitrate <=> Nitrite. Nitrite + Acceptor + H2O <=> Nitrate + Reduced acceptor (R00798, EC 1.7.99.-). Catalysed by nitrate reductase / nitrite oxidoreductase, beta subunit: narH (MACH01_29800); nitrate reductase gamma subunit: narI (MACH01_29820).
2) Nitrite => Ammonia. Ammonia + 3 NAD+ + 2 H2O <=> Nitrite + 3 NADH + 3 H+ (R00787, EC 1.7.1.4). Catalysed by nitrite reductase [NAD(P)H] small subunit: nirD (MACH01_29430). Alternatively: Ammonia + 3 NADP+ + 2 H2O <=> Nitrite + 3 NADPH + 3 H+ (R00789, EC 1.7.1.4). Catalysed by nitrite reductase [NAD(P)H] small subunit: nirD.

Further reactions
* Nitrate => Nitrite. Nitrate + Hydroquinone <=> Nitrite + Quinone + H2O (R09497, EC 1.7.5.1). Catalysed by nitrate reductase / nitrite oxidoreductase, beta subunit: narH; nitrate reductase gamma subunit: narI.
* Ammonia => L-Glutamine. ATP + L-Glutamate + Ammonia <=> ADP + Orthophosphate + L-Glutamine (R00253, EC 6.3.1.2). Catalysed by glutamine synthetase: MACH01_21900.
* L-Glutamate <=> Ammonia. L-Glutamate + NADP+ + H2O <=> 2-Oxoglutarate + Ammonia + NADPH + H+ (R00248, EC 1.4.1.13, 1.4.1.4). Catalysed by glutamate dehydrogenase (NADP+): MACH01_12440; glutamate synthase (NADPH) large chain: MACH01_33360.
* L-Glutamine => L-Glutamate. 2 L-Glutamate + NADP+ <=> L-Glutamine + 2-Oxoglutarate + NADPH + H+ (R00114, EC 1.4.1.13). Catalysed by glutamate synthase (NADPH) large chain: MACH01_33360.
* HCO3- + Cyanate => Carbamate. Cyanate + H+ + HCO3- <=> CO2 + Carbamate (R03546, EC 4.2.1.104). Catalysed by cyanate lyase: cynS (MACH01_32710).

Other genes on the map
* MACH01_29770: MFS transporter [K02575]
* nrtA (MACH01_32740): nitrate/nitrite transport system substrate-binding protein [K15576]
* nrtB (MACH01_32730): nitrate/nitrite transport system permease protein [K15577]
* nrtC (MACH01_32720): nitrate/nitrite transport system ATP-binding protein [K15578; EC 7.3.2.4]

This pathway is Nitrogen metabolism - Thalassospira tepidiphila.
KEGG pathway ttb00910
Class: Metabolism > Energy metabolism

The biological process of the nitrogen cycle is a complex interplay among different microorganisms catalyzing different reactions, where nitrogen is found in various oxidation states ranging from +5 in nitrate to -3 in ammonia. The core nitrogen cycle involves four reduction pathways and two oxidation pathways. Nitrogen fixation is the process of reducing atmospheric molecular nitrogen to ammonia, a biologically useful reduced form incorporated into amino acids and other vital compounds. The ability of fixing atmospheric nitrogen by the nitrogenase enzyme complex is present in restricted prokaryotes (diazotrophs). The other reduction pathways are assimilatory nitrate reduction and dissimilatory nitrate reduction both for conversion to ammonia, and denitrification. Denitrification is a respiration in which nitrate or nitrite is reduced as a terminal electron acceptor under low oxygen or anoxic conditions, producing gaseous nitrogen compounds (N2, NO and N2O) to the atmosphere. The two oxidation pathways are nitrification and anaerobic ammonium oxidation (anammox). Nitrification is the oxidation of ammonia (NH3) with oxygen into nitrite followed by the oxidation of nitrite into nitrate. The first step is performed by ammonia-oxidizing microorganisms (e.g., Nitrosomonas and Nitrosococcus) and the second step by nitrite-oxidizing microorganisms (e.g., Nitrobacter). Anammox is a biochemical process of oxidizing ammonium (NH4+) into dinitrogen gas (N2) using nitrite as an electron acceptor. It occurs in the anammoxosome, a membrane bound compartment inside the cytoplasm, of anammox bacteria (e.g., Planctomycetes).

Modules complete in this genome
* Assimilatory nitrate reduction, nitrate => ammonia (M00531)
